One subsystem of EMBL GEMs Plesiocystis pacifica SIR 1, a genome-scale metabolic model of Plesiocystis pacifica SIR 1: 9 reactions and 15 genes.
The model file names no subsystems; reactions are grouped by the subsystem or pathway that their identifiers have in BiGG, VMH, KEGG or MetaCyc, so a group may be only a fragment of its pathway.

1. D-serine dehydrogenase
   NADP+ + D-Serine ⇌ 2-Aminomalonate semialdehyde + H+ + NADPH  (cytosol)
   Genes: WP_006973406.1

2. L-serine dehydrogenase, EC 1.1.1.276
   NADP+ + L-Serine ⇌ 2-Aminomalonate semialdehyde + H+ + NADPH  (cytosol)
   Genes: WP_006973406.1 or WP_006975139.1

3. Glycerate kinase, EC 2.7.1.31
   ATP + (R)-Glycerate → D-Glycerate 2-phosphate + ADP + H+  (cytosol)
   Genes: WP_086001940.1

4. Phosphoglycerate dehydrogenase, EC 1.1.1.95
   3-Phospho-D-glycerate + NAD+ → 3-Phosphohydroxypyruvate + H+ + NADH  (cytosol)
   Genes: WP_006972042.1 or WP_006975746.1 or WP_045115937.1

5. Phosphoserine transaminase, EC 2.6.1.52
   3-Phosphohydroxypyruvate + L-Glutamate → 2-Oxoglutarate + O-Phospho-L-serine  (cytosol)
   Genes: WP_006970744.1

6. Phosphoserine phosphatase (L-serine), EC 3.1.3.3
   H2O + O-Phospho-L-serine → Phosphate + L-Serine  (cytosol)
   Genes: WP_006969398.1

7. Glycine hydroxymethyltransferase, reversible, EC 2.1.2.1
   L-Serine + 5,6,7,8-Tetrahydrofolate ⇌ Glycine + H2O + 5,10-Methylenetetrahydrofolate  (cytosol)
   Genes: WP_006972541.1

8. Glycine C-acetyltransferase, EC 2.3.1.37
   Acetyl-CoA + Glycine ⇌ L-2-Amino-3-oxobutanoate + CoA  (cytosol)
   Genes: WP_006972727.1 or WP_006974688.1

9. L-serine deaminase, EC 4.3.1.19
   L-Serine → Ammonium + Pyruvate  (cytosol)
   Genes: WP_006971082.1 or WP_006971384.1 or WP_006972092.1 or WP_006976562.1

Genes: WP_006973406.1, WP_006972541.1, WP_006972727.1, WP_006974688.1, WP_086001940.1, WP_006975139.1, WP_006972042.1, WP_006975746.1, WP_045115937.1, WP_006970744.1, WP_006969398.1, WP_006971082.1, WP_006971384.1, WP_006972092.1, WP_006976562.1

Subsystem: Glycine and Serine Metabolism